# Xylella fastidiosa subsp. pauca 50088

Carbohydrate-active enzymes of this genome, by CAZy family (locus or protein name [GenBank protein]).
Taxonomy ID: 698414
Lineage: cellular organisms; Bacteria; Pseudomonadati; Pseudomonadota; Gammaproteobacteria; Lysobacterales; Lysobacteraceae; Xylella; Xylella fastidiosa
Glycoside Hydrolases (GH) in 32 proteins; GlycosylTransferases (GT) in 28 proteins; Carbohydrate Esterases (CE) in 2 proteins; Carbohydrate-Binding Modules (CBM) in 6 proteins

GH2
  MRX62_08740 [XDQ88065.1]
GH3
  MRX62_04925 (BglX) [XDQ89779.1]
  MRX62_08735 [XDQ88064.1]
  MRX62_02960 (NagZ) [XDQ89423.1]
GH5
  MRX62_07215 [XDQ87793.1]
GH5+CBM63
  MRX62_08580 [XDQ88036.1]
GH6+CBM2
  MRX62_10835 [XDQ90239.1]
GH18
  MRX62_08750 [XDQ88067.1]
GH20
  MRX62_08745 [XDQ88066.1]
GH23
  MRX62_11225 [XDQ90243.1]
  MRX62_09015 [XDQ88112.1]
GH24
  MRX62_00170 [XDQ88939.1]
  MRX62_04520 [XDQ89703.1]
  MRX62_03650 [XDQ89548.1]
  MRX62_11895 [XDQ88628.1]
  MRX62_09430 [XDQ88187.1]
  MRX62_08100 [XDQ87948.1]
  MRX62_02785 [XDQ89394.1]
  MRX62_01920 [XDQ89242.1]
  MRX62_12405 [XDQ88719.1]
GH25
  MRX62_03080 [XDQ89446.1]
GH28
  MRX62_03450 (fragment) [XDQ89512.1]
  MRX62_03445 (fragment) [XDQ89511.1]
GH29
  MRX62_06410 [XDQ90034.1]
GH35
  MRX62_08715 [XDQ88060.1]
GH92
  MRX62_08720 [XDQ88061.1]
GH103
  MRX62_02175 (MltB) [XDQ89287.1]
GH125
  MRX62_08725 [XDQ88062.1]
GH144
  MRX62_03350 [XDQ89493.1]
GH186
  MRX62_07315 [XDQ87812.1]
GHnc
  MRX62_00255 [XDQ88955.1]
  MRX62_02180 [XDQ89288.1]
GT2
  MRX62_02625 [XDQ89365.1]
  MRX62_12695 [XDQ90261.1]
  MRX62_01490 [XDQ89167.1]
  MRX62_04095 [XDQ89628.1]
  MRX62_06085 [XDQ89977.1]
  MRX62_12645 (MdoH) [XDQ88763.1]
  MRX62_12700 [XDQ88771.1]
GT4
  MRX62_08880 [XDQ88089.1]
  MRX62_02995 [XDQ89430.1]
  MRX62_06430 [XDQ90038.1]
  MRX62_11680 [XDQ88586.1]
  MRX62_08910 [XDQ88094.1]
GT4+GT4
  MRX62_08920 [XDQ88096.1]
  MRX62_04115 [XDQ89632.1]
GT9
  MRX62_01890 [XDQ89239.1]
GT19
  MRX62_09875 (LpxB) [XDQ88268.1]
GT26
  MRX62_02980 [XDQ89427.1]
GT28
  MRX62_08530 (MurG) [XDQ88026.1]
GT30
  MRX62_06415 (WaaA) [XDQ90035.1]
GT51
  MRX62_08905 (MrcB) [XDQ88093.1]
  MRX62_05300 [XDQ89843.1]
  MRX62_12745 (MtgA) [XDQ88779.1]
  MRX62_02430 (PbpC) [XDQ89329.1]
GT70
  MRX62_02985 [XDQ89428.1]
GT119
  MRX62_11025 (RodA) [XDQ88467.1]
  MRX62_08525 (FtsW) [XDQ88025.1]
GT121
  MRX62_01495 [XDQ90126.1]
  MRX62_06425 [XDQ90037.1]
CE9
  MRX62_11660 (NagA) [XDQ88582.1]
CE11
  MRX62_08560 (LpxC) [XDQ88032.1]
CBM2
  MRX62_08610 (fragment) [XDQ88041.1]
CBM32
  MRX62_03330 [XDQ90150.1]
CBM50
  MRX62_08780 [XDQ88071.1]
  MRX62_09095 [XDQ88128.1]